Organism: Beta vulgaris subsp. vulgaris
Source: MapMan bin assignment (MapMan store resource 534)

Subgroup 1 (1):
bv6_130790_koge

Subgroup 2 (1):
bv5_110790_soxf

Subgroup 3 (1):
bv8_197260_srqr

Subgroup 4 (1):
bv5_111870_uskm

Subgroup 5 (2):
bv1_003900_ixnx bv_041600_qxmo

Subgroup 6 (1):
bv9_221100_dgic

Subgroup 7 (1):
bv5_113210_iwck

MapMan bin: Vesicle trafficking > multi-pathway trafficking regulation > vesicle tethering > Golgin-mediated tethering
Identifier: 22.5.2.10
Parent bin: Vesicle trafficking > multi-pathway trafficking regulation > vesicle tethering
Child terms with annotated genes: Vesicle trafficking > multi-pathway trafficking regulation > vesicle tethering > Golgin-mediated tethering > golgin (GRIP) (1); Vesicle trafficking > multi-pathway trafficking regulation > vesicle tethering > Golgin-mediated tethering > golgin (CASP) (1); Vesicle trafficking > multi-pathway trafficking regulation > vesicle tethering > Golgin-mediated tethering > golgin (GC1) (1); Vesicle trafficking > multi-pathway trafficking regulation > vesicle tethering > Golgin-mediated tethering > golgin (GC2) (1); Vesicle trafficking > multi-pathway trafficking regulation > vesicle tethering > Golgin-mediated tethering > golgin (GC3/GC4) (2); Vesicle trafficking > multi-pathway trafficking regulation > vesicle tethering > Golgin-mediated tethering > golgin (GC5/TMF) (1); Vesicle trafficking > multi-pathway trafficking regulation > vesicle tethering > Golgin-mediated tethering > golgin (GC6) (1)
